A KEGG organism pathway
Organism: Haliaeetus leucocephalus (bald eagle) (Eukaryotes > Animals > Birds > Accipitriformes)
Derived from the reference map by orthology, which does not show that the pathway is active here.
Only part of this genome's gene assignments is listed here.

[Interactions and regulation (reference wiring, genes placed by orthology)]
- Ultra-long-chain omega-hydroxy fatty acid binds DSG2/104836029 [DSG4].

[Genes]
- SPTLC1 (104832519): serine palmitoyltransferase [K00654; EC 2.3.1.50]
- SPTLC3 (104836298): serine palmitoyltransferase [K00654; EC 2.3.1.50]
- SPTLC2 (104841835): serine palmitoyltransferase [K00654; EC 2.3.1.50]
- UGCG (104838446): ceramide glucosyltransferase [K00720; EC 2.4.1.80]
- 104829647: glucosylceramidase-like [K01201; EC 3.2.1.45]
- FURIN (104834656): furin [K01349; EC 3.4.21.75]
- CAPN1 (104833773): calpain-1 [K01367; EC 3.4.22.52]
- CAPN11 (104840315): calpain-1 [K01367; EC 3.4.22.52]
- BLMH (104835774): bleomycin hydrolase [K01372; EC 3.4.22.40]
- HAL (104828296): histidine ammonia-lyase [K01745; EC 4.3.1.3]
- PPP2R2A (104828857): serine/threonine-protein phosphatase 2A regulatory subunit B [K04354]
- PPP2R2B (104838817): serine/threonine-protein phosphatase 2A regulatory subunit B [K04354]
- PPP2R2D (104840756): serine/threonine-protein phosphatase 2A regulatory subunit B [K04354]
- PPP2R2C (104841665): serine/threonine-protein phosphatase 2A regulatory subunit B [K04354]
- PPP2CB (104836787): serine/threonine-protein phosphatase 2A catalytic subunit [K04382; EC 3.1.3.16]
- PPP2CA (104838850): serine/threonine-protein phosphatase 2A catalytic subunit [K04382; EC 3.1.3.16]
- KDSR (104843197): 3-dehydrosphinganine reductase [K04708; EC 1.1.1.102]
- 104832927: transglutaminase 3 [K05620; EC 2.3.2.13]
- ABCA12 (104841533): ATP-binding cassette, subfamily A (ABC1), member 12 [K05646]
- TJP1 (104834447): tight junction protein 1 [K05701]
- CLDN18 (104827871): claudin [K06087]
- 104832194: claudin [K06087]
- CLDN2 (104832632): claudin [K06087]
- 104833374: claudin [K06087]
- CLDN11 (104835085): claudin [K06087]
- CLDN1 (104835184): claudin [K06087]
- CLDN16 (104835185): claudin [K06087]
- CLDN12 (104835839): claudin [K06087]
- 104837979: claudin [K06087]
- CLDN10 (104838515): claudin [K06087]
- CLDN14 (104839813): claudin [K06087]
- CLDN34 (104840583): claudin [K06087]
- CLDN5 (104840612): claudin [K06087]
- CLDN20 (104840709): claudin [K06087]
- 104842745: claudin [K06087]
- 104842765: claudin [K06087]
- CLDN4 (104843149): claudin [K06087]
- CLDN3 (104843150): claudin [K06087]
- CLDN23 (104843286): claudin [K06087]
- OCLN (104829114): occludin [K06088]
- COL4A4 (104832291): collagen alpha-4(IV) chain [K06237]
- COL4A3 (104832292): collagen alpha-3(IV) chain [K06237]
- COL4A6 (104832783): collagen alpha-6(IV) chain [K06237]
- COL4A5 (104832784): collagen alpha-5(IV) chain [K06237]
- COL4A1 (104836953): collagen alpha-1(IV) chain [K06237]
- COL4A2 (104836954): collagen alpha-2(IV) chain [K06237]
- LAMA5 (104833193): laminin, alpha 3/5 [K06240]
- LAMA3 (104836059): laminin, alpha 3/5 [K06240]
- LAMB3 (104838970): laminin, beta 3 [K06244]
- LAMC2 (104840008): laminin, gamma 2 [K06246]
- ITGA6 (104831266): integrin alpha 6 [K06485]
- ITGB4 (104839272): integrin beta 4 [K06525]
- DSG2 (104836031): desmoglein 2 [K07597]
- 104836029: desmoglein 4 [K07599]
- COL17A1 (104830085): collagen type XVII alpha [K07603]
- 104842915: keratin, type I cytoskeletal 12-like isoform X1 [K07604]
- KRT20 (104842917): keratin, type I cytoskeletal 20 isoform X1 [K07604]
- KRT23 (104842919): keratin, type I cytoskeletal 23 [K07604]
- 104842922: keratin, type I cytoskeletal 10-like [K07604]
- PRSS8 (104835809): prostasin [K08664; EC 3.4.21.-]
- ST14 (104840456): suppressor of tumorigenicity protein 14 [K08670; EC 3.4.21.109]
- PCSK6 (104834589): proprotein convertase subtilisin/kexin type 6 [K08672; EC 3.4.21.-]
- EPHX2 (104841483): soluble epoxide hydrolase / lipid-phosphate phosphatase [K08726; EC 3.3.2.10, 3.1.3.76]
- SLC27A1 (104832578): solute carrier family 27 (fatty acid transporter), member 1/4 [K08745; EC 6.2.1.-]
- SLC27A4 (104833943): solute carrier family 27 (fatty acid transporter), member 1/4 [K08745; EC 6.2.1.-]
- JUP (104842928): junction plakoglobin [K10056]
- ELOVL1 (104841085): elongation of very long chain fatty acids protein 1 [K10247; EC 2.3.1.199]
- ELOVL4 (104830666): elongation of very long chain fatty acids protein 4 [K10249; EC 2.3.1.199]
- 104836641: elongation of very long chain fatty acids protein 4 [K10249; EC 2.3.1.199]
- DSP (104835317): desmoplakin [K10381]
- DST (104831055): dystonin [K10382]
- EVPL (104839189): envoplakin [K10383]
- PPL (104830377): periplakin [K10386]
- PKP1 (104842300): plakophilin 1 [K10387]
- 104831303: plectin [K10388]
- PPP2R3A (104827857): serine/threonine-protein phosphatase 2A regulatory subunit B'' [K11583]
- PPP2R3B (104839876): serine/threonine-protein phosphatase 2A regulatory subunit B'' [K11583]
- PPP2R3C (104841771): serine/threonine-protein phosphatase 2A regulatory subunit B'' [K11583]
- PPP2R5A (104837357): serine/threonine-protein phosphatase 2A regulatory subunit B' [K11584]
- PPP2R5D (104838199): serine/threonine-protein phosphatase 2A regulatory subunit B' [K11584]
- PPP2R5C (104841921): serine/threonine-protein phosphatase 2A regulatory subunit B' [K11584]
- PPP2R5E (104842063): serine/threonine-protein phosphatase 2A regulatory subunit B' [K11584]
- PKP2 (104830959): plakophilin 2 [K12642]
- ABHD5 (104828620): abhydrolase domain-containing protein 5 [K13699; EC 2.3.1.51]
- COL7A1 (104835582): collagen type VII alpha [K16628]
- PNPLA1 (104842451): omega-hydroxyceramide transacylase [K16813; EC 2.3.1.296]
- GBA2 (104833290): non-lysosomal glucosylceramidase [K17108; EC 3.2.1.45]
- S100A10 (104831334): protein S100-A10 isoform X1 [K17274]
- 104829757: trichohyalin [K18626]
- S100A7 (104830567): protein S100-A7 [K21128]
- 104830599: protein S100-A7-like [K21128]
- S100A1 (104830563): protein S100-A1 [K23758]
- 104830565: protein S100-A4-like [K23761]
- 104830566: protein S100-A4-like [K23761]
- S100A11 (104829696): protein S100-A11 [K23765]
- S100A13 (104830597): protein S100-A13 [K23765]
- S100A14 (104830598): protein S100-A14 [K23767]
- S100A16 (104830564): protein S100-A16 [K23768]
- CERS3 (104834583): very-long-chain ceramide synthase / ultra-long-chain ceramide synthase [K24622; EC 2.3.1.297, 2.3.1.298]
- KAZN (104837869): kazrin [K28344]
- PKP3 (104832095): plakophilin 3 [K28841]

Name of this pathway: Cornified envelope formation - Haliaeetus leucocephalus (bald eagle)
KEGG pathway hle04382
Class: Organismal Systems > Development and regeneration
